Organism: Marixanthomonas spongiae. Proteins placed by automatic annotation (unreviewed entries).

Sub-pathway: protoheme from protoporphyrin-IX
Step 1 of 1: protoporphyrin ferrochelatase (EC 4.98.1.1); coproporphyrin ferrochelatase (EC 4.99.1.9). Genes: hemH (DDV96_06705, A0A2U0I1W0)
  heme b + 2 H(+) = protoporphyrin IX + Fe(2+) [RHEA:22584]
  Fe-coproporphyrin III + 2 H(+) = coproporphyrin III + Fe(2+) [RHEA:49572]

Pathway: protoheme biosynthesis (porphyrin-containing compound metabolism) in Marixanthomonas spongiae.
